# Selenocompound metabolism - Paenibacillus crassostreae
KEGG pathway pcx00450
Organism: Paenibacillus crassostreae (Prokaryotes > Bacteria > Bacilli > Paenibacillus)
The steps and any description are KEGG's general ones. This genome's genes are matched to them by orthology.
Only part of this genome's gene assignments is listed here.
Class: Metabolism > Metabolism of other amino acids

Reactions
  L-Selenocysteine => L-Alanine + Hydrogen selenide. L-Selenocysteine + Reduced acceptor <=> Hydrogen selenide + L-Alanine + Acceptor (R03599, EC 4.4.1.16). Catalysed by cysteine desulfurase / selenocysteine lyase: LPB68_17730.
  Selenate => Adenylyl selenate. ATP + Selenate <=> Diphosphate + Adenylyl selenate (R04929, EC 2.7.7.4). Catalysed by sulfate adenylyltransferase: LPB68_14975.
  L-Selenocysteine => L-Selenocystathionine. O-Phosphorylhomoserine + L-Selenocysteine <=> L-Selenocystathionine + Orthophosphate (R04944, EC 2.5.1.48). Catalysed by cystathionine gamma-synthase: LPB68_07440.
  L-Selenocystathionine => Selenohomocysteine. L-Selenocystathionine + H2O <=> Selenohomocysteine + Ammonia + Pyruvate (R04941, EC 4.4.1.13). Catalysed by cysteine-S-conjugate beta-lyase: LPB68_07435; cysteine-S-conjugate beta-lyase: LPB68_07280, LPB68_17140.
  Selenohomocysteine => L-Selenomethionine. Selenohomocysteine + 5-Methyltetrahydropteroyltri-L-glutamate <=> L-Selenomethionine + Tetrahydropteroyltri-L-glutamate (R09365, EC 2.1.1.13, 2.1.1.14). Catalysed by 5-methyltetrahydrofolate--homocysteine methyltransferase: LPB68_02125; 5-methyltetrahydropteroyltriglutamate--homocysteine methyltransferase: LPB68_09190; methionine synthase / methylenetetrahydrofolate reductase (NADH): LPB68_04465.
  L-Selenomethionine => Selenomethionyl-tRNA(Met). ATP + L-Selenomethionine + tRNA(Met) <=> AMP + Diphosphate + Selenomethionyl-tRNA(Met) (R04773, EC 6.1.1.10). Catalysed by methionyl-tRNA synthetase: LPB68_04170.
  L-Selenocysteine => L-Selenocystathionine. O-Succinyl-L-homoserine + L-Selenocysteine <=> L-Selenocystathionine + Succinate (R04946, EC 2.5.1.48). Catalysed by cystathionine gamma-synthase: LPB68_07440.
  Selenite => Hydrogen selenide. Hydrogen selenide + 3 NADP+ + 3 H2O <=> Selenite + 3 NADPH + 5 H+ (R03596, EC 1.8.1.9). Catalysed by thioredoxin reductase (NADPH): LPB68_11195, LPB68_15480.
  Methylselenic acid => Methaneselenol. 2 NADPH + 2 H+ + Methylselenic acid <=> 2 NADP+ + 2 H2O + Methaneselenol (R09372, EC 1.8.1.9). Catalysed by thioredoxin reductase (NADPH): LPB68_11195, LPB68_15480.
